CTP biosynthesis via salvage pathway in Capnocytophaga canis

Class: Pyrimidine metabolism. Proteins placed by automatic annotation (unreviewed entries).

Sub-pathway: CTP from cytidine
Step 1 of 3: uridine/cytidine kinase (EC 2.7.1.48). Genes: udk (CCAND38_80093, A0A0B7IHC4)
  cytidine + ATP = CMP + ADP + H(+) [RHEA:24674]
  uridine + ATP = UMP + ADP + H(+) [RHEA:16825]
